Purine metabolism in Phyllobacterium sp.
Subsystem of Phyllobacterium_sp__MAG_01__testmultiplegenomes_RAST_fbamodel_SEED_model (TheMEMOLab/SalmonMicrobialGenomeAtlas_SMGA), a genome-scale metabolic model of Phyllobacterium sp.. It holds 60 reactions and 50 genes.
The model file names no subsystems; reactions are grouped by the subsystem or pathway that their identifiers have in BiGG, VMH, KEGG or MetaCyc, so a group may be only a fragment of its pathway.

reaction | equation | compartment | EC | gene rule | PMID
ATP:AMP phosphotransferase | ATP + AMP + H+ ⇌ 2 ADP | cytosol_0 | 2.7.4.3 | Phyllobacterium_sp._MAG_01__testmultiplegenomes.RAST.CDS.1192 | -
ATP:sulfate adenylyltransferase | ATP + Sulfate ⇌ PPi + APS | cytosol_0 | 2.7.7.4 | (Phyllobacterium_sp._MAG_01__testmultiplegenomes.RAST.CDS.3396 or Phyllobacterium_sp._MAG_01__testmultiplegenomes.RAST.CDS.2303 or Phyllobacterium_sp._MAG_01__testmultiplegenomes.RAST.CDS.521) or (Phyllobacterium_sp._MAG_01__testmultiplegenomes.RAST.CDS.3395 or Phyllobacterium_sp._MAG_01__testmultiplegenomes.RAST.CDS.522) | -
ATP:adenylylsulfate 3'-phosphotransferase | ATP + APS → ADP + 3-phosphoadenylylsulfate + H+ | cytosol_0 | 2.7.1.25 | Phyllobacterium_sp._MAG_01__testmultiplegenomes.RAST.CDS.3395 or Phyllobacterium_sp._MAG_01__testmultiplegenomes.RAST.CDS.522 | -
N6 1 2 dicarboxyethylAMP AMP lyase fumarate forming | Adenylosuccinate ⇌ AMP + Fumarate | cytosol_0 | 4.3.2.2 | Phyllobacterium_sp._MAG_01__testmultiplegenomes.RAST.CDS.1132 or Phyllobacterium_sp._MAG_01__testmultiplegenomes.RAST.CDS.1132 | -
1 5 Phosphoribosyl 5 amino 4 N succinocarboxamide imidazole AMP lyase | SAICAR ⇌ H+ + Fumarate + AICAR | cytosol_0 | 4.3.2.2 | Phyllobacterium_sp._MAG_01__testmultiplegenomes.RAST.CDS.1132 | -
XTP pyrophosphohydrolase | H2O + XTP → PPi + 2 H+ + XMP | cytosol_0 | 3.6.1.-, 3.6.1.19, 3.6.1.66 | Phyllobacterium_sp._MAG_01__testmultiplegenomes.RAST.CDS.1997 | -
Xanthosine-5'-phosphate:L-glutamine amido-ligase (AMP-forming) | H2O + ATP + L-Glutamine + XMP → PPi + AMP + L-Glutamate + 3 H+ + GMP | cytosol_0 | 6.3.5.2 | Phyllobacterium_sp._MAG_01__testmultiplegenomes.RAST.CDS.2950 or Phyllobacterium_sp._MAG_01__testmultiplegenomes.RAST.CDS.2950 | -
Guanosine 5'-monophosphate phosphohydrolase | H2O + GMP → Phosphate + Guanosine | cytosol_0 | 3.1.3.5 | Phyllobacterium_sp._MAG_01__testmultiplegenomes.RAST.CDS.1740 or Phyllobacterium_sp._MAG_01__testmultiplegenomes.RAST.CDS.2619 or (Phyllobacterium_sp._MAG_01__testmultiplegenomes.RAST.CDS.1249 or Phyllobacterium_sp._MAG_01__testmultiplegenomes.RAST.CDS.234) | -
Guanosine ribohydrolase | H2O + Guanosine ⇌ D-Ribose + Guanine | cytosol_0 | 3.2.2.1, 3.2.2.8 | Phyllobacterium_sp._MAG_01__testmultiplegenomes.RAST.CDS.765 or Phyllobacterium_sp._MAG_01__testmultiplegenomes.RAST.CDS.764 | -
Xanthosine ribohydrolase | H2O + Xanthosine ⇌ D-Ribose + XAN | cytosol_0 | 3.2.2.1, 3.2.2.8 | Phyllobacterium_sp._MAG_01__testmultiplegenomes.RAST.CDS.765 or Phyllobacterium_sp._MAG_01__testmultiplegenomes.RAST.CDS.764 | -
Inosine ribohydrolase | H2O + Inosine ⇌ D-Ribose + HYXN | cytosol_0 | 3.2.2.1, 3.2.2.2, 3.2.2.8 | Phyllobacterium_sp._MAG_01__testmultiplegenomes.RAST.CDS.764 or Phyllobacterium_sp._MAG_01__testmultiplegenomes.RAST.CDS.765 | -
hypoxanthine NAD plus oxidoreductase | H2O + NAD + HYXN ⇌ NADH + H+ + XAN | cytosol_0 | 1.17.1.4 | Phyllobacterium_sp._MAG_01__testmultiplegenomes.RAST.CDS.460 | -
xanthine:NAD+ oxidoreductase | H2O + NAD + XAN → NADH + H+ + Urate | cytosol_0 | 1.1.1.204, 1.17.1.4 | Phyllobacterium_sp._MAG_01__testmultiplegenomes.RAST.CDS.460 | -
XMP:pyrophosphate phosphoribosyltransferase | PRPP + XAN → PPi + H+ + XMP | cytosol_0 | 2.4.2.22, 2.4.2.8 | Phyllobacterium_sp._MAG_01__testmultiplegenomes.RAST.CDS.3483 | -
Xanthosine 5'-phosphate phosphohydrolase | H2O + XMP → Phosphate + Xanthosine | cytosol_0 | 3.1.3.5 | Phyllobacterium_sp._MAG_01__testmultiplegenomes.RAST.CDS.1740 or Phyllobacterium_sp._MAG_01__testmultiplegenomes.RAST.CDS.2619 or (Phyllobacterium_sp._MAG_01__testmultiplegenomes.RAST.CDS.1249 or Phyllobacterium_sp._MAG_01__testmultiplegenomes.RAST.CDS.234) | -
GMP diphosphate 5 phospho alpha D ribosyltransferase | PRPP + Guanine → PPi + H+ + GMP | cytosol_0 | 2.4.2.22, 2.4.2.7, 2.4.2.8 | Phyllobacterium_sp._MAG_01__testmultiplegenomes.RAST.CDS.3483 | -
ATP GMP phosphotransferase | ATP + H+ + GMP ⇌ ADP + GDP | cytosol_0 | 2.7.4.8 | Phyllobacterium_sp._MAG_01__testmultiplegenomes.RAST.CDS.652 or Phyllobacterium_sp._MAG_01__testmultiplegenomes.RAST.CDS.177 | -
Guanine aminohydrolase | H2O + H+ + Guanine → NH3 + XAN | cytosol_0 | 3.5.4.3 | Phyllobacterium_sp._MAG_01__testmultiplegenomes.RAST.CDS.3015 | -
guanosine 3 5 bisdiphosphate 3 diphosphohydrolase | H2O + Guanosine 3',5'-bis(diphosphate) → PPi + GDP | cytosol_0 | 3.1.7.2 | Phyllobacterium_sp._MAG_01__testmultiplegenomes.RAST.CDS.3364 | -
AMP phosphoribohydrolase | H2O + AMP ⇌ ribose-5-phosphate + Adenine | cytosol_0 | 3.2.2.4 | Phyllobacterium_sp._MAG_01__testmultiplegenomes.RAST.CDS.3148 | -
Adenine aminohydrolase | H2O + H+ + Adenine → NH3 + HYXN | cytosol_0 | 3.5.4.2 | Phyllobacterium_sp._MAG_01__testmultiplegenomes.RAST.CDS.3490 | -
ATP GDP phosphotransferase | ATP + GDP ⇌ ADP + GTP | cytosol_0 | 2.7.4.6 | Phyllobacterium_sp._MAG_01__testmultiplegenomes.RAST.CDS.189 or Phyllobacterium_sp._MAG_01__testmultiplegenomes.RAST.CDS.633 | -
Adenosine 5'-monophosphate phosphohydrolase | H2O + AMP → Phosphate + Adenosine | cytosol_0 | 3.1.3.5 | Phyllobacterium_sp._MAG_01__testmultiplegenomes.RAST.CDS.1740 or Phyllobacterium_sp._MAG_01__testmultiplegenomes.RAST.CDS.2619 | -
ATP:adenosine 5'-phosphotransferase | ATP + Adenosine → H+ + ADP + AMP | cytosol_0 | 2.7.1.20, 2.7.1.74 | unknown gene | -
ATP IDP phosphotransferase | ATP + IDP ⇌ ADP + ITP | cytosol_0 | 2.7.4.6 | Phyllobacterium_sp._MAG_01__testmultiplegenomes.RAST.CDS.633 or Phyllobacterium_sp._MAG_01__testmultiplegenomes.RAST.CDS.189 | -
Inosine 5'-triphosphate pyrophosphohydrolase | H2O + ITP → PPi + 2 H+ + IMP | cytosol_0 | 3.6.1.-, 3.6.1.19, 3.6.1.8 | Phyllobacterium_sp._MAG_01__testmultiplegenomes.RAST.CDS.1997 | -
Inosine 5'-monophosphate phosphohydrolase | H2O + IMP → Phosphate + Inosine | cytosol_0 | 3.1.3.5, 3.1.3.99 | Phyllobacterium_sp._MAG_01__testmultiplegenomes.RAST.CDS.1740 or Phyllobacterium_sp._MAG_01__testmultiplegenomes.RAST.CDS.2619 or (Phyllobacterium_sp._MAG_01__testmultiplegenomes.RAST.CDS.234 or Phyllobacterium_sp._MAG_01__testmultiplegenomes.RAST.CDS.1249) | -
5-Phospho-D-ribosylamine:glycine ligase (ADP-forming) | ATP + Glycine + 5-Phosphoribosylamine → ADP + Phosphate + H+ + GAR | cytosol_0 | 6.3.4.13 | Phyllobacterium_sp._MAG_01__testmultiplegenomes.RAST.CDS.1807 | -
10 Formyltetrahydrofolate 5 phosphoribosylglycinamide formyltransferase | 10-Formyltetrahydrofolate + GAR ⇌ H+ + Tetrahydrofolate + N-Formyl-GAR | cytosol_0 | 2.1.2.2 | Phyllobacterium_sp._MAG_01__testmultiplegenomes.RAST.CDS.1854 | -
5 Phosphoribosylformylglycinamide L glutamine amido ligase ADP forming | H2O + ATP + L-Glutamine + N-Formyl-GAR → ADP + Phosphate + L-Glutamate + H+ + 5'-Phosphoribosylformylglycinamidine | cytosol_0 | 6.3.5.3 | Phyllobacterium_sp._MAG_01__testmultiplegenomes.RAST.CDS.1598 and Phyllobacterium_sp._MAG_01__testmultiplegenomes.RAST.CDS.1597 | -
2 Formamido N1 5 phosphoribosylacetamidine cyclo ligase ADP forming | ATP + 5'-Phosphoribosylformylglycinamidine → ADP + Phosphate + H+ + AIR | cytosol_0 | 6.3.3.1 | Phyllobacterium_sp._MAG_01__testmultiplegenomes.RAST.CDS.1855 | -
5 amino 1 5 phospho D ribosylimidazole carbon dioxide ligase ADP forming | ATP + H2CO3 + AIR → ADP + Phosphate + H+ + 5-phosphoribosyl-5-carboxyaminoimidazole | cytosol_0 | 6.3.4.18 | Phyllobacterium_sp._MAG_01__testmultiplegenomes.RAST.CDS.31 | -
5-carboxyamino-1-(5-phospho-D-ribosyl)imidazole carboxymutase | 5-phosphoribosyl-5-carboxyaminoimidazole ⇌ 5'-Phosphoribosyl-4-carboxy-5-aminoimidazole | cytosol_0 | 5.4.99.18 | Phyllobacterium_sp._MAG_01__testmultiplegenomes.RAST.CDS.32 | -
1 5 Phosphoribosyl 5 amino 4 carboxyimidazole L aspartate ligase ADP forming | ATP + L-Aspartate + 5'-Phosphoribosyl-4-carboxy-5-aminoimidazole → ADP + Phosphate + H+ + SAICAR | cytosol_0 | 6.3.2.6 | Phyllobacterium_sp._MAG_01__testmultiplegenomes.RAST.CDS.1599 | -
2 Deoxyadenosine 5 diphosphate oxidized thioredoxin 2 oxidoreductase | ADP + trdrd → H2O + dADP + trdox | cytosol_0 | 1.17.4.1 | Phyllobacterium_sp._MAG_01__testmultiplegenomes.RAST.CDS.924 or Phyllobacterium_sp._MAG_01__testmultiplegenomes.RAST.CDS.923 | -
ATP dAMP phosphotransferase | ATP + H+ + dAMP ⇌ ADP + dADP | cytosol_0 | 2.7.4.11, 2.7.4.3 | Phyllobacterium_sp._MAG_01__testmultiplegenomes.RAST.CDS.1192 | -
dATP pyruvate 2 O phosphotransferase | Pyruvate + dATP ⇌ Phosphoenolpyruvate + H+ + dADP | cytosol_0 | 2.7.1.40 | Phyllobacterium_sp._MAG_01__testmultiplegenomes.RAST.CDS.1833 | -
dGTP pyruvate 2 O phosphotransferase | Pyruvate + dGTP ⇌ Phosphoenolpyruvate + H+ + dGDP | cytosol_0 | 2.7.1.40 | Phyllobacterium_sp._MAG_01__testmultiplegenomes.RAST.CDS.1833 | -
ATP:(d)GMP phosphotransferase | ATP + H+ + dGMP ⇌ ADP + dGDP | cytosol_0 | 2.7.4.12, 2.7.4.8 | Phyllobacterium_sp._MAG_01__testmultiplegenomes.RAST.CDS.177 or Phyllobacterium_sp._MAG_01__testmultiplegenomes.RAST.CDS.652 | -
ATP dGDP phosphotransferase | ATP + dGDP ⇌ ADP + dGTP | cytosol_0 | 2.7.4.6 | Phyllobacterium_sp._MAG_01__testmultiplegenomes.RAST.CDS.633 or Phyllobacterium_sp._MAG_01__testmultiplegenomes.RAST.CDS.189 | -
2 Deoxyguanosine 5 triphosphate diphosphohydrolase | H2O + dGTP → PPi + 2 H+ + dGMP | cytosol_0 | 3.6.1.-, 3.6.1.19 | Phyllobacterium_sp._MAG_01__testmultiplegenomes.RAST.CDS.830 | -
2'-Deoxyguanosine 5'-monophosphate phosphohydrolase | H2O + dGMP → Phosphate + Deoxyguanosine | cytosol_0 | 3.1.3.5 | (Phyllobacterium_sp._MAG_01__testmultiplegenomes.RAST.CDS.234 or Phyllobacterium_sp._MAG_01__testmultiplegenomes.RAST.CDS.1249) or Phyllobacterium_sp._MAG_01__testmultiplegenomes.RAST.CDS.1740 or Phyllobacterium_sp._MAG_01__testmultiplegenomes.RAST.CDS.2619 | -
ATP dADP phosphotransferase | ATP + dADP ⇌ ADP + dATP | cytosol_0 | 2.7.4.6 | Phyllobacterium_sp._MAG_01__testmultiplegenomes.RAST.CDS.189 or Phyllobacterium_sp._MAG_01__testmultiplegenomes.RAST.CDS.633 | -
GTP pyruvate 2 O phosphotransferase | Pyruvate + GTP → GDP + Phosphoenolpyruvate + H+ | cytosol_0 | 2.7.1.40 | Phyllobacterium_sp._MAG_01__testmultiplegenomes.RAST.CDS.1833 | -
GTP diphosphate lyase cyclizing 3 5 cyclic GMP forming | GTP → PPi + H+ + cGMP | cytosol_0 | 4.6.1.1, 4.6.1.2 | Phyllobacterium_sp._MAG_01__testmultiplegenomes.RAST.CDS.2562 or Phyllobacterium_sp._MAG_01__testmultiplegenomes.RAST.CDS.319 | -
ATP GTP 3 diphosphotransferase | ATP + GTP → AMP + 2 H+ + Guanosine 5'-triphosphate,3'-diphosphate | cytosol_0 | 2.7.6.5 | Phyllobacterium_sp._MAG_01__testmultiplegenomes.RAST.CDS.3364 | -
ATP diphosphate lyase cyclizing 3 5 cyclic AMP forming | ATP → PPi + H+ + cAMP | cytosol_0 | 4.6.1.1 | Phyllobacterium_sp._MAG_01__testmultiplegenomes.RAST.CDS.3606 or Phyllobacterium_sp._MAG_01__testmultiplegenomes.RAST.CDS.1569 or Phyllobacterium_sp._MAG_01__testmultiplegenomes.RAST.CDS.1183 or Phyllobacterium_sp._MAG_01__testmultiplegenomes.RAST.CDS.2727 or Phyllobacterium_sp._MAG_01__testmultiplegenomes.RAST.CDS.3473 or Phyllobacterium_sp._MAG_01__testmultiplegenomes.RAST.CDS.2562 or Phyllobacterium_sp._MAG_01__testmultiplegenomes.RAST.CDS.319 | -
Adenosine 3',5'-phosphate 5'-nucleotidohydrolase | H2O + cAMP ⇌ AMP + H+ | cytosol_0 | 3.1.4.17, 3.1.4.53 | Phyllobacterium_sp._MAG_01__testmultiplegenomes.RAST.CDS.898 or Phyllobacterium_sp._MAG_01__testmultiplegenomes.RAST.CDS.279 | -
2',3'-Cyclic AMP 3'-nucleotidohydrolase | H2O + 2',3'-Cyclic AMP → H+ + 3'-AMP | cytosol_0 | 3.1.4.16 | Phyllobacterium_sp._MAG_01__testmultiplegenomes.RAST.CDS.3510 | -
2',3'-Cyclic GMP 3'-nucleotidohydrolase | H2O + 2',3'-Cyclic GMP → H+ + Gp | cytosol_0 | 3.1.4.16 | Phyllobacterium_sp._MAG_01__testmultiplegenomes.RAST.CDS.3510 | -
2'-Deoxyadenosine 5'-monophosphate phosphohydrolase | H2O + dAMP → Phosphate + Deoxyadenosine | cytosol_0 | 3.1.3.5 | Phyllobacterium_sp._MAG_01__testmultiplegenomes.RAST.CDS.2619 or Phyllobacterium_sp._MAG_01__testmultiplegenomes.RAST.CDS.1740 or (Phyllobacterium_sp._MAG_01__testmultiplegenomes.RAST.CDS.234 or Phyllobacterium_sp._MAG_01__testmultiplegenomes.RAST.CDS.1249) | -
GTP diphosphohydrolase diphosphate forming | H2O + GTP → PPi + 2 H+ + GMP | cytosol_0 | 3.6.1.19, 3.6.1.8 | Phyllobacterium_sp._MAG_01__testmultiplegenomes.RAST.CDS.830 | -
2 Deoxyguanosine 5 diphosphate oxidized thioredoxin 2 oxidoreductase | GDP + trdrd → H2O + dGDP + trdox | cytosol_0 | 1.17.4.1 | Phyllobacterium_sp._MAG_01__testmultiplegenomes.RAST.CDS.924 or Phyllobacterium_sp._MAG_01__testmultiplegenomes.RAST.CDS.923 | -
ATP diphosphohydrolase diphosphate forming | H2O + ATP → PPi + AMP + 2 H+ | cytosol_0 | 3.6.1.8 | Phyllobacterium_sp._MAG_01__testmultiplegenomes.RAST.CDS.830 | -
5-Hydroxyisourate amidohydrolase | H2O + 5-Hydroxyisourate → H+ + 5-Hydroxy-2-oxo-4-ureido-2,5-dihydro-1H-imidazole-5-carboxylate | cytosol_0 | 3.5.2.17 | Phyllobacterium_sp._MAG_01__testmultiplegenomes.RAST.CDS.502 | -
rxn04457 | 5-Hydroxy-2-oxo-4-ureido-2,5-dihydro-1H-imidazole-5-carboxylate → CO2 + (R)-Allantoin | cytosol_0 | - | unknown gene | -
5-hydroxy-2-oxo-4-ureido-2,5-dihydro-1H-imidazole-5-carboxylate carboxy-lyase [(S)-allantoin-forming] | H+ + 5-Hydroxy-2-oxo-4-ureido-2,5-dihydro-1H-imidazole-5-carboxylate → CO2 + (S)-(+)-allantoin | cytosol_0 | 4.1.1.97 | Phyllobacterium_sp._MAG_01__testmultiplegenomes.RAST.CDS.501 | -
(S)(+)-Allantoin amidohydrolase | H2O + (S)-(+)-allantoin → H+ + Allantoate | cytosol_0 | 3.5.2.5 | Phyllobacterium_sp._MAG_01__testmultiplegenomes.RAST.CDS.300 | -
ATP dIDP phosphotransferase | ATP + dIDP ⇌ ADP + dITP | cytosol_0 | 2.7.4.6 | Phyllobacterium_sp._MAG_01__testmultiplegenomes.RAST.CDS.633 or Phyllobacterium_sp._MAG_01__testmultiplegenomes.RAST.CDS.189 | -
2'-Deoxyinosine-5'-triphosphate pyrophosphohydrolase | H2O + dITP → PPi + 2 H+ + dIMP | cytosol_0 | 3.6.1.-, 3.6.1.19 | Phyllobacterium_sp._MAG_01__testmultiplegenomes.RAST.CDS.1997 | -

Genes: Phyllobacterium_sp._MAG_01__testmultiplegenomes.RAST.CDS.1192, Phyllobacterium_sp._MAG_01__testmultiplegenomes.RAST.CDS.3396, Phyllobacterium_sp._MAG_01__testmultiplegenomes.RAST.CDS.2303, Phyllobacterium_sp._MAG_01__testmultiplegenomes.RAST.CDS.521, Phyllobacterium_sp._MAG_01__testmultiplegenomes.RAST.CDS.3395, Phyllobacterium_sp._MAG_01__testmultiplegenomes.RAST.CDS.522, Phyllobacterium_sp._MAG_01__testmultiplegenomes.RAST.CDS.1132, Phyllobacterium_sp._MAG_01__testmultiplegenomes.RAST.CDS.460, Phyllobacterium_sp._MAG_01__testmultiplegenomes.RAST.CDS.1997, Phyllobacterium_sp._MAG_01__testmultiplegenomes.RAST.CDS.898, Phyllobacterium_sp._MAG_01__testmultiplegenomes.RAST.CDS.279, Phyllobacterium_sp._MAG_01__testmultiplegenomes.RAST.CDS.3364, Phyllobacterium_sp._MAG_01__testmultiplegenomes.RAST.CDS.3490, Phyllobacterium_sp._MAG_01__testmultiplegenomes.RAST.CDS.1740, Phyllobacterium_sp._MAG_01__testmultiplegenomes.RAST.CDS.2619, Phyllobacterium_sp._MAG_01__testmultiplegenomes.RAST.CDS.1249, Phyllobacterium_sp._MAG_01__testmultiplegenomes.RAST.CDS.234, Phyllobacterium_sp._MAG_01__testmultiplegenomes.RAST.CDS.3148, Phyllobacterium_sp._MAG_01__testmultiplegenomes.RAST.CDS.1833, Phyllobacterium_sp._MAG_01__testmultiplegenomes.RAST.CDS.2950, Phyllobacterium_sp._MAG_01__testmultiplegenomes.RAST.CDS.765, Phyllobacterium_sp._MAG_01__testmultiplegenomes.RAST.CDS.764, Phyllobacterium_sp._MAG_01__testmultiplegenomes.RAST.CDS.189, Phyllobacterium_sp._MAG_01__testmultiplegenomes.RAST.CDS.633, Phyllobacterium_sp._MAG_01__testmultiplegenomes.RAST.CDS.177, Phyllobacterium_sp._MAG_01__testmultiplegenomes.RAST.CDS.652, Phyllobacterium_sp._MAG_01__testmultiplegenomes.RAST.CDS.3483, Phyllobacterium_sp._MAG_01__testmultiplegenomes.RAST.CDS.1599, Phyllobacterium_sp._MAG_01__testmultiplegenomes.RAST.CDS.32, Phyllobacterium_sp._MAG_01__testmultiplegenomes.RAST.CDS.1807, Phyllobacterium_sp._MAG_01__testmultiplegenomes.RAST.CDS.924, Phyllobacterium_sp._MAG_01__testmultiplegenomes.RAST.CDS.923, Phyllobacterium_sp._MAG_01__testmultiplegenomes.RAST.CDS.2562, Phyllobacterium_sp._MAG_01__testmultiplegenomes.RAST.CDS.319, Phyllobacterium_sp._MAG_01__testmultiplegenomes.RAST.CDS.3606, Phyllobacterium_sp._MAG_01__testmultiplegenomes.RAST.CDS.1569, Phyllobacterium_sp._MAG_01__testmultiplegenomes.RAST.CDS.1183, Phyllobacterium_sp._MAG_01__testmultiplegenomes.RAST.CDS.2727, Phyllobacterium_sp._MAG_01__testmultiplegenomes.RAST.CDS.3473, Phyllobacterium_sp._MAG_01__testmultiplegenomes.RAST.CDS.1855, Phyllobacterium_sp._MAG_01__testmultiplegenomes.RAST.CDS.3510, Phyllobacterium_sp._MAG_01__testmultiplegenomes.RAST.CDS.830, Phyllobacterium_sp._MAG_01__testmultiplegenomes.RAST.CDS.1598, Phyllobacterium_sp._MAG_01__testmultiplegenomes.RAST.CDS.1597, Phyllobacterium_sp._MAG_01__testmultiplegenomes.RAST.CDS.502, Phyllobacterium_sp._MAG_01__testmultiplegenomes.RAST.CDS.3015, Phyllobacterium_sp._MAG_01__testmultiplegenomes.RAST.CDS.31, Phyllobacterium_sp._MAG_01__testmultiplegenomes.RAST.CDS.1854, Phyllobacterium_sp._MAG_01__testmultiplegenomes.RAST.CDS.501, Phyllobacterium_sp._MAG_01__testmultiplegenomes.RAST.CDS.300